Organism: Zea mays M37W
Source: MaizeGDB_E2P2_M37W E2P2 pathway table (computationally predicted pathway/genome database)

Reactions in order:
1. feruloyl-CoA + 16-hydroxypalmitate => coenzyme A + 16-feruloyloxypalmitate (EC 2.3.1.188)
   enzyme: omega-hydroxypalmitate O-feruloyl transferase, encoded by Zm00032ab007150, Zm00032ab028340, Zm00032ab085550, Zm00032ab118420, Zm00032ab150590, Zm00032ab185270, Zm00032ab231050, Zm00032ab231060, Zm00032ab380150, Zm00032ab382720, Zm00032ab398630, Zm00032ab398640, Zm00032ab437220, Zm00032ab437750

Genes (14): Zm00032ab007150, Zm00032ab028340, Zm00032ab085550, Zm00032ab118420, Zm00032ab150590, Zm00032ab185270, Zm00032ab231050, Zm00032ab231060, Zm00032ab380150, Zm00032ab382720, Zm00032ab398630, Zm00032ab398640, Zm00032ab437220, Zm00032ab437750

This is the pathway esterified suberin biosynthesis

Identifier: PWY-7120
Pathway class: Metabolic Clusters; Plant Cell Structures
Linked pathways: 16-hydroxypalmitate -> suberin monomers biosynthesis
Evidence in the reference record: experimental
References: PMID 19759341, 19846769, 17259262

Summary (from the reference record of this pathway):
Suberin is a polymeric plant cell wall constituent mainly found in the epidermal tissues of underground plant parts. Suberin consists of two domains, a polyaromatic and a polyaliphatic domain. The polyaromatics are predominately located within the primary cell wall, and the polyaliphatics are located between the primary cell wall and the plasmalemma. The two domains are supposed to be cross-linked. Esterification of the different aliphatic monomers to the aromatic components and glycerol may be an important means of achieving the cross-linking that is required to form a protective hydrophobic polymeric matrix [PMID 19846769].
